Aliivibrio_finisterrensis_MAG_01_testmultiplegenomes (TheMEMOLab/SalmonMicrobialGenomeAtlas_SMGA): Lipopolysaccharide biosynthesis
Organism: Aliivibrio finisterrensis
30 reactions and 9 genes.

1. 3-deoxy-D-manno-octulosonic-acid 8-phosphate synthease, reversible
   D-Arabinose 5-phosphate + H2O + Phosphoenolpyruvate <-> 3-Deoxy-D-manno-octulosonate 8-phosphate + phosphate  (cytosol)
   Genes: Aliivibrio_finisterrensis_MAG_01__testmultiplegenomes.RAST.CDS.549

2. 3-deoxy-manno-octulosonate-8-phosphatase, EC 3.1.3.45
   H2O + 3-Deoxy-D-manno-octulosonate 8-phosphate -> 3-Deoxy-D-manno-2-octulosonate + phosphate  (cytosol)
   Genes: Aliivibrio_finisterrensis_MAG_01__testmultiplegenomes.RAST.CDS.348

3. 3-deoxy-manno-octulosonate cytidylyltransferase, EC 2.7.7.38
   CTP + 3-Deoxy-D-manno-2-octulosonate -> CMP-3-deoxy-D-manno-octulosonate + Diphosphate  (cytosol)

4. 3-deoxy-D-manno-octulosonic acid transferase
   CMP-3-deoxy-D-manno-octulosonate + KDO-lipid IV(A) <-> CMP + H+ + KDO(2)-lipid IV(A)  (cytosol)

5. Endotoxin Synthesis (lauroyl transferase), EC 2.3.1.241
   Dodecanoyl-ACP (n-C12:0ACP) + KDO(2)-lipid IV(A) -> acyl carrier protein + KDO(2)-lipid IV(A) with laurate  (cytosol)
   Genes: Aliivibrio_finisterrensis_MAG_01__testmultiplegenomes.RAST.CDS.1389

6. Endotoxin Synthesis (myristoyl transferase), EC 2.3.1.243
   KDO(2)-lipid IV(A) with laurate + Myristoyl-ACP (n-C14:0ACP) -> acyl carrier protein + KDO(2)-lipid (A)  (cytosol)

7. heptosyltransferase I (LPS core synthesis), EC 2.4
   ADP-L-glycero-D-manno-heptose + KDO(2)-lipid (A) -> ADP + H+ + heptosyl-kdo2-lipidA  (cytosol)

8. heptosyltransferase II (LPS core synthesis), EC 2
   ADP-L-glycero-D-manno-heptose + heptosyl-kdo2-lipidA -> ADP + H+ + heptosyl-heptosyl-kdo2-lipidA  (cytosol)

9. LPS heptose kinase I (LPS core synthesis)
   ATP + heptosyl-heptosyl-kdo2-lipidA -> ADP + H+ + phospho-heptosyl-heptosyl-kdo2-lipidA  (cytosol)

10. heptosyltransferase III (LPS core synthesis)
   ADP-L-glycero-D-manno-heptose + phospho-heptosyl-heptosyl-kdo2-lipidA -> ADP + H+ + heptosyl-phospho-heptosyl-heptosyl-kdo2-lipidA  (cytosol)

11. LPS heptose kinase II (LPS core synthesis)
   ATP + heptosyl-phospho-heptosyl-heptosyl-kdo2-lipidA -> ADP + H+ + phospho-heptosyl-phospho-heptosyl-heptosyl-kdo2-lipidA  (cytosol)

12. 3-deoxy-D-manno-octulosonic acid transferase III (LPS core biosynthesis)
   CMP-3-deoxy-D-manno-octulosonate + phospho-heptosyl-phospho-heptosyl-heptosyl-kdo2-lipidA -> CMP + H+ + kdo-phospho-heptosyl-phospho-heptosyl-heptosyl-kdo2-lipidA  (cytosol)

13. rhamnosyltransferase I (LPS core biosynthesis)
   dTDP-L-rhamnose + kdo-phospho-heptosyl-phospho-heptosyl-heptosyl-kdo2-lipidA -> dTDP + H+ + inner core oligosaccharide lipid A (E coli)  (cytosol)

14. glucosyltransferase I (LPS core synthesis)
   inner core oligosaccharide lipid A (E coli) + UDPglucose -> glucosyl-inner core oligosaccharide lipid A + H+ + UDP  (cytosol)

15. galactosyltransferase I (LPS core synthesis)
   glucosyl-inner core oligosaccharide lipid A + UDPglucose -> galactosyl-glucosyl-inner core oligosaccharide lipid A + H+ + UDP  (cytosol)

16. glucosyltransferase II (LPS core synthesis)
   galactosyl-glucosyl-inner core oligosaccharide lipid A + UDPglucose -> glucosyl-galactosyl-glucosyl-inner core oligosaccharide lipid A + H+ + UDP  (cytosol)

17. glucosyltransferase III (LPS core synthesis)
   glucosyl-galactosyl-glucosyl-inner core oligosaccharide lipid A + UDPglucose -> glucosyl-glucosyl-galactosyl-glucosyl-inner core oligosaccharide lipid A + H+ + UDP  (cytosol)

18. heptosyltransferase IV (LPS core synthesis), EC 2.4.1.56
   ADP-L-glycero-D-manno-heptose + glucosyl-glucosyl-galactosyl-glucosyl-inner core oligosaccharide lipid A -> ADP + core oligosaccharide lipid A + H+  (cytosol)

19. 3-deoxy-D-manno-octulosonic acid transferase, EC 2.4.99.12
   CMP-3-deoxy-D-manno-octulosonate + 2,3,23-Tetrakis(beta-hydroxymyristoyl)-D-glucosaminyl-1,6-beta-D-glucosamine 1,4-bisphosphate -> CMP + H+ + KDO-lipid IV(A)  (cytosol)

20. sedoheptulose 7-phosphate isomerase (reversible)
   Sedoheptulose 7-phosphate <-> D-Glycero-D-manno-heptose 7-phosphate  (cytosol)
   Genes: Aliivibrio_finisterrensis_MAG_01__testmultiplegenomes.RAST.CDS.840

21. D-glycero-D-manno-heptose 7-phosphate kinase
   ATP + D-Glycero-D-manno-heptose 7-phosphate -> ADP + D-Glycero-D-manno-heptose 1,7-bisphosphate + H+  (cytosol)
   Genes: Aliivibrio_finisterrensis_MAG_01__testmultiplegenomes.RAST.CDS.1271 or Aliivibrio_finisterrensis_MAG_01__testmultiplegenomes.RAST.CDS.1271

22. D-glycero-D-manno-heptose 1,7-bisphosphate phosphatase
   D-Glycero-D-manno-heptose 1,7-bisphosphate + H2O -> D-Glycero-D-manno-heptose 1-phosphate + phosphate  (cytosol)
   Genes: Aliivibrio_finisterrensis_MAG_01__testmultiplegenomes.RAST.CDS.663

23. D-glycero-D-manno-hepose 1-phosphate adenyltransferase, EC 2.7.7.70
   ATP + D-Glycero-D-manno-heptose 1-phosphate + H+ -> ADP-D-glycero-D-manno-heptose + Diphosphate  (cytosol)
   Genes: Aliivibrio_finisterrensis_MAG_01__testmultiplegenomes.RAST.CDS.1271 or Aliivibrio_finisterrensis_MAG_01__testmultiplegenomes.RAST.CDS.1271

24. ADP-D-glycero-D-manno-heptose epimerase, EC 5.1.3.20
   ADP-D-glycero-D-manno-heptose -> ADP-L-glycero-D-manno-heptose  (cytosol)

25. dTDP-4-dehydrorhamnose reductase, reversible
   dTDP-4-dehydro-6-deoxy-L-mannose(2-) + H+ + NADPH <-> dTDP-L-rhamnose + NADP+  (cytosol)

26. UDP-3-O-acetylglucosamine deacetylase, EC 3.5.1.108
   H2O + UDP-3-O-(3-hydroxytetradecanoyl)-N-acetylglucosamine -> Acetate + UDP-3-O-(3-hydroxytetradecanoyl)-D-glucosamine  (cytosol)
   Genes: Aliivibrio_finisterrensis_MAG_01__testmultiplegenomes.RAST.CDS.1234

27. UDP-3-O-(3-hydroxymyristoyl)glucosamine acyltransferase, EC 2.3.1.191
   (R)-3-Hydroxytetradecanoyl-[acyl-carrier protein] + UDP-3-O-(3-hydroxytetradecanoyl)-D-glucosamine -> acyl carrier protein + H+ + UDP-2,3-bis(3-hydroxytetradecanoyl)glucosamine  (cytosol)
   Genes: Aliivibrio_finisterrensis_MAG_01__testmultiplegenomes.RAST.CDS.820

28. Lipid A disaccaride synthase, EC 2.4.1.182
   2,3-Bis(3-hydroxytetradecanoyl)-beta-D-glucosaminyl 1-phosphate + UDP-2,3-bis(3-hydroxytetradecanoyl)glucosamine -> H+ + Lipid A Disaccharide + UDP  (cytosol)
   Genes: Aliivibrio_finisterrensis_MAG_01__testmultiplegenomes.RAST.CDS.823

29. Tetraacyldisaccharide 4kinase, EC 2.7.1.130
   ATP + Lipid A Disaccharide -> ADP + H+ + 2,3,23-Tetrakis(beta-hydroxymyristoyl)-D-glucosaminyl-1,6-beta-D-glucosamine 1,4-bisphosphate  (cytosol)

30. UDP-sugar hydrolase, EC 3.6.1.54
   H2O + UDP-2,3-bis(3-hydroxytetradecanoyl)glucosamine -> 2 H+ + 2,3-Bis(3-hydroxytetradecanoyl)-beta-D-glucosaminyl 1-phosphate + UMP  (cytosol)

Genes: Aliivibrio_finisterrensis_MAG_01__testmultiplegenomes.RAST.CDS.1389, Aliivibrio_finisterrensis_MAG_01__testmultiplegenomes.RAST.CDS.1271, Aliivibrio_finisterrensis_MAG_01__testmultiplegenomes.RAST.CDS.663, Aliivibrio_finisterrensis_MAG_01__testmultiplegenomes.RAST.CDS.348, Aliivibrio_finisterrensis_MAG_01__testmultiplegenomes.RAST.CDS.549, Aliivibrio_finisterrensis_MAG_01__testmultiplegenomes.RAST.CDS.823, Aliivibrio_finisterrensis_MAG_01__testmultiplegenomes.RAST.CDS.840, Aliivibrio_finisterrensis_MAG_01__testmultiplegenomes.RAST.CDS.820, Aliivibrio_finisterrensis_MAG_01__testmultiplegenomes.RAST.CDS.1234